Type III secretion system in Amedibacterium intestinale 9CBEGH2

Genome GCF_010537335.1 (Erysipelotrichia); 1 of 37 orthologous groups present.

- YopM, Type III secretion system effector YopM, contains leucine-rich repeats (COG4886): A9CBEGH2_RS12035 (WP_115715700.1, 481 aa)
Not found in this genome: FlgN (COG3418), MltE (COG0741), LcrH (COG6021), LcrQ (COG6030), SctA (COG6009), SctB (COG6010), SctD (COG6011), SctE (COG5613), SctF (COG6012), SctG (COG3126), SctI (COG6013), SctJ (COG4669), SctK (COG6014), SctL (COG1317), SctN (COG1157), SctO (COG6015), SctP (COG6016), SctQ (COG1886), SctR (COG4790), SctS (COG4794), SctT (COG4791), SctU (COG4792), SctV (COG4789), SctW (COG6017), SycN (COG6023), TyeA (COG6024), YlqH (COG2257), YopE (COG6025), YopH (COG5599), YopP (COG6026), YopR (COG6028), YopT (COG6029), YscB (COG6020), YscE (COG6019), YscG (COG6018), YscX (COG6022)
